A KEGG organism pathway
Organism: Lentzea sp. JNUCC 0626 (Prokaryotes > Bacteria > Actinomycetota > Lentzea)
Projected from a reference pathway through KEGG orthologs, so not all of it need apply to this organism.
Only part of this genome's gene assignments is listed here.

Reactions:
- Pyruvate => (S)-2-Acetolactate. (S)-2-Acetolactate + CO2 <=> 2 Pyruvate (R00226, EC 2.2.1.6). Catalysed by acetolactate synthase I/II/III large subunit: JNUCC0626_41400; acetolactate synthase I/III small subunit: ilvN (JNUCC0626_41405).

This pathway is Pantothenate and CoA biosynthesis - Lentzea sp. JNUCC 0626.
KEGG pathway lent00770
Class: Metabolism > Metabolism of cofactors and vitamins
